Organism: Mus musculus
Source: Rat Genome Database disease ontology annotations
Evidence codes: ISO sequence orthology

Genes annotated directly (1):
- Cep120 (centrosomal protein 120): ISO from OMIM; ISO from ClinVar PMID:16199547

Disease: short-rib thoracic dysplasia 13 with or without polydactyly
An asphyxiating thoracic dystrophy that has material basis in homozygous mutation in the CEP120 gene on chromosome 5q23.
Identifier: DOID:0110093
Synonyms: SRTD13
Parent terms: is a asphyxiating thoracic dystrophy; is a autosomal recessive disease
